XMP biosynthesis via salvage pathway in Salmonella enterica subsp. enterica serovar Poona

Class: Purine metabolism. Proteins placed by automatic annotation (unreviewed entries).

Sub-pathway: XMP from xanthine
Step 1 of 1: xanthine phosphoribosyltransferase (EC 2.4.2.22); hypoxanthine phosphoribosyltransferase (EC 2.4.2.8). Genes: gpt (C9F07_25745, A0A4Z0L0H7)
  XMP + diphosphate = xanthine + 5-phospho-alpha-D-ribose 1-diphosphate [RHEA:10800]
  GMP + diphosphate = guanine + 5-phospho-alpha-D-ribose 1-diphosphate [RHEA:25424]
  IMP + diphosphate = hypoxanthine + 5-phospho-alpha-D-ribose 1-diphosphate [RHEA:17973]
